Pathway: Integrated stress response (ISR) signaling pathway - Thauera humireducens Piv1
KEGG pathway thau04156
Organism: Thauera humireducens Piv1 (Prokaryotes > Bacteria > Betaproteobacteria > Thauera)
Derived from the reference map by orthology, which does not show that the pathway is active here.
Class: Cellular Processes > Cell growth and death

[Genes]
htpG (C4PIVTH_0216): chaperone protein HtpG [K04079]
C4PIVTH_TRNA21: tRNA-Met [K14230]
C4PIVTH_TRNA3: tRNA-Met [K14230]
C4PIVTH_TRNA43: tRNA-Met [K14230]
dnaK (C4PIVTH_0162): chaperone protein DnaK [K04043]
groL (C4PIVTH_2272): chaperonin GroEL [K04077; EC 5.6.1.7]
